Organism: Solanum lycopersicum
Source: MapMan bin assignment (PLAZA 5.0)

Genes assigned to this bin (3):
- Solyc03g025520.4
- LOC101264431 (large ribosomal subunit protein eL36y)
- LOC101268719 (large ribosomal subunit protein eL36y)

MapMan bin: Protein biosynthesis > ribosome biogenesis > large ribosomal subunit (LSU) > LSU proteome > component RPL36
Identifier: 17.1.2.1.37
Parent bin: Protein biosynthesis > ribosome biogenesis > large ribosomal subunit (LSU) > LSU proteome
